Hydrolases: acting on carbon-phosphorus bonds (EC 3.11) in the metabolic network seed_Seed243277_1 of Vibrio cholerae serotype O1 (strain ATCC 39315 / El Tor Inaba N16961)

- 2-Phosphonoacetaldehyde phosphonohydrolase (rxn00537): phosphonoacetaldehyde + H2O => H(+) + acetaldehyde + phosphate [cytoplasm]. Genes: peg.3336. EC 3.11.1.1
